Organism: Actinokineospora cianjurensis. Proteins placed by automatic annotation (unreviewed entries).

Sub-pathway: IMP from 5-formamido-1-(5-phospho-D-ribosyl)imidazole-4-carboxamide
Step 1 of 1: IMP cyclohydrolase (EC 3.5.4.10); phosphoribosylaminoimidazolecarboxamide formyltransferase (EC 2.1.2.3). Genes: purH (CLV68_1423, A0A421B9B4)
  IMP + H2O = 5-formamido-1-(5-phospho-D-ribosyl)imidazole-4-carboxamide [RHEA:18445]
  (6R)-10-formyltetrahydrofolate + 5-amino-1-(5-phospho-beta-D-ribosyl)imidazole-4-carboxamide = 5-formamido-1-(5-phospho-D-ribosyl)imidazole-4-carboxamide + (6S)-5,6,7,8-tetrahydrofolate [RHEA:22192]

Sub-pathway: N(1)-(5-phospho-D-ribosyl)glycinamide from 5-phospho-alpha-D-ribose 1-diphosphate
Step 1 of 2: amidophosphoribosyltransferase (EC 2.4.2.14). Genes: purF (CLV68_0953, A0A421B7Z7)
  5-phospho-beta-D-ribosylamine + L-glutamate + diphosphate = 5-phospho-alpha-D-ribose 1-diphosphate + L-glutamine + H2O [RHEA:14905]
Step 2 of 2: phosphoribosylamine--glycine ligase (EC 6.3.4.13). Genes: purD (CLV68_0883, A0A421B838)
  5-phospho-beta-D-ribosylamine + glycine + ATP = N(1)-(5-phospho-beta-D-ribosyl)glycinamide + ADP + phosphate + H(+) [RHEA:17453]

Sub-pathway: N(2)-formyl-N(1)-(5-phospho-D-ribosyl)glycinamide from N(1)-(5-phospho-D-ribosyl)glycinamide (10-formyl THF route)
Step 1 of 1: phosphoribosylglycinamide formyltransferase 1 (EC 2.1.2.2). Genes: purN (CLV68_1424, A0A421B9N9)
  N(1)-(5-phospho-beta-D-ribosyl)glycinamide + (6R)-10-formyltetrahydrofolate = N(2)-formyl-N(1)-(5-phospho-beta-D-ribosyl)glycinamide + (6S)-5,6,7,8-tetrahydrofolate + H(+) [RHEA:15053]

Sub-pathway: 5-amino-1-(5-phospho-D-ribosyl)imidazole from N(2)-formyl-N(1)-(5-phospho-D-ribosyl)glycinamide
Step 1 of 2: phosphoribosylformylglycinamidine synthase (EC 6.3.5.3). Genes: purL (CLV68_0935, A0A421B7N7), purS (CLV68_0933, A0A421B7X6)
  N(2)-formyl-N(1)-(5-phospho-beta-D-ribosyl)glycinamide + L-glutamine + ATP + H2O = 2-formamido-N(1)-(5-O-phospho-beta-D-ribosyl)acetamidine + L-glutamate + ADP + phosphate + H(+) [RHEA:17129]
Step 1 of 2: phosphoribosylformylglycinamidine synthase (EC 6.3.5.3); glutaminase (EC 3.5.1.2). Genes: purQ (CLV68_0934, A0A421B894)
  N(2)-formyl-N(1)-(5-phospho-beta-D-ribosyl)glycinamide + L-glutamine + ATP + H2O = 2-formamido-N(1)-(5-O-phospho-beta-D-ribosyl)acetamidine + L-glutamate + ADP + phosphate + H(+) [RHEA:17129]
  L-glutamine + H2O = L-glutamate + NH4(+) [RHEA:15889]
Step 2 of 2: phosphoribosylformylglycinamidine cyclo-ligase (EC 6.3.3.1). Genes: purM (CLV68_0954, A0A421B8B2)
  2-formamido-N(1)-(5-O-phospho-beta-D-ribosyl)acetamidine + ATP = 5-amino-1-(5-phospho-beta-D-ribosyl)imidazole + ADP + phosphate + H(+) [RHEA:23032]

Sub-pathway: 5-amino-1-(5-phospho-D-ribosyl)imidazole-4-carboxylate from 5-amino-1-(5-phospho-D-ribosyl)imidazole (N5-CAIR route)
Step 1 of 2: 5-(carboxyamino)imidazole ribonucleotide synthase (EC 6.3.4.18). Genes: purK (CLV68_1547, A0A421B924)
  5-amino-1-(5-phospho-beta-D-ribosyl)imidazole + hydrogencarbonate + ATP = 5-carboxyamino-1-(5-phospho-D-ribosyl)imidazole + ADP + phosphate + 2 H(+) [RHEA:19317]
Step 2 of 2: 5-(carboxyamino)imidazole ribonucleotide mutase (EC 5.4.99.18). Genes: purE (CLV68_1548, A0A421BA63)
  5-carboxyamino-1-(5-phospho-D-ribosyl)imidazole + H(+) = 5-amino-1-(5-phospho-D-ribosyl)imidazole-4-carboxylate [RHEA:13193]

Sub-pathway: 5-amino-1-(5-phospho-D-ribosyl)imidazole-4-carboxamide from 5-amino-1-(5-phospho-D-ribosyl)imidazole-4-carboxylate
Step 1 of 2: phosphoribosylaminoimidazolesuccinocarboxamide synthase (EC 6.3.2.6). Genes: purC (CLV68_0928, A0A421B7R8)
  5-amino-1-(5-phospho-D-ribosyl)imidazole-4-carboxylate + L-aspartate + ATP = (2S)-2-[5-amino-1-(5-phospho-beta-D-ribosyl)imidazole-4-carboxamido]succinate + ADP + phosphate + 2 H(+) [RHEA:22628]
Step 2 of 2: adenylosuccinate lyase (EC 4.3.2.2). Genes: CLV68_0897 (A0A421B7P0)
  (2S)-2-[5-amino-1-(5-phospho-beta-D-ribosyl)imidazole-4-carboxamido]succinate = 5-amino-1-(5-phospho-beta-D-ribosyl)imidazole-4-carboxamide + fumarate [RHEA:23920]
  N(6)-(1,2-dicarboxyethyl)-AMP = fumarate + AMP [RHEA:16853]

Sub-pathway: formate from 10-formyl-5,6,7,8-tetrahydrofolate
Step 1 of 1: formyltetrahydrofolate deformylase (EC 3.5.1.10). Genes: purU (CLV68_1128, A0A421B8H3)
  (6R)-10-formyltetrahydrofolate + H2O = (6S)-5,6,7,8-tetrahydrofolate + formate + H(+) [RHEA:19833]

Pathway: IMP biosynthesis via de novo pathway (purine metabolism) in Actinokineospora cianjurensis.
